GDP-alpha-D-mannose biosynthesis in Pygocentrus nattereri

Class: Nucleotide-sugar biosynthesis. Proteins placed by automatic annotation (unreviewed entries).

Sub-pathway: alpha-D-mannose 1-phosphate from D-fructose 6-phosphate
Step 1 of 2: mannose-6-phosphate isomerase (EC 5.3.1.8). Genes: MPI (A0A3B4EHH4)
  D-mannose 6-phosphate = D-fructose 6-phosphate [RHEA:12356]
Step 2 of 2: phosphomannomutase (EC 5.4.2.8). Genes: PMM2 (A0A3B4C725), PMM1 (A0A3B4DUX2)
  alpha-D-mannose 1-phosphate = D-mannose 6-phosphate [RHEA:11140]

Not placed at a step:
Other members. Genes: GMPPB (A0A3B4DFX2)
